Acyl-CoA synthetase pathway

Organism: Physcomitrella patens
Source: Plant Reactome R-PPA-1119623

Inferred computationally, by protein orthology, from the curated rice pathway; names of forms and residue numbers follow that pathway's proteins.

Part of: Fatty acid and lipid metabolism

Steps:

Step 1: a fatty acid+coenzyme A+ATP->a fatty acyl CoA+diphosphate+AMP
Inputs: a fatty acid + CoA-SH + ATP
Outputs: FACoA + PPi + AMP
Location: cytosol
Catalysed by: Homologues of Long-chain-fatty-acid--CoA ligase (LOC_OS12G07110.1), long-chain fatty acid-CoA ligase activity (EC 6.2.1.3)
Where:
  a fatty acid = fatty acid
  CoA-SH = coenzyme A(4-)
  FACoA = fatty acyl-CoA(4-)
  Homologues of Long-chain-fatty-acid--CoA ligase (LOC_OS12G07110.1) = any of LOC112282782, Pp3c16_15390, LOC112274105

Members (3): LOC112274105, LOC112282782, Pp3c16_15390